A KEGG organism pathway
Organism: Streptomyces peucetius subsp. caesius (Prokaryotes > Bacteria > Actinomycetota > Streptomyces)
Projected from a reference pathway through KEGG orthologs, so not all of it need apply to this organism.

Reaction sequence 1
(1) Pyruvate + Thiamin diphosphate => 2-(alpha-Hydroxyethyl)thiamine diphosphate. Pyruvate + Thiamin diphosphate <=> 2-(alpha-Hydroxyethyl)thiamine diphosphate + CO2 (R00014, EC 1.2.4.1). Catalysed by pyruvate dehydrogenase E1 component: aceE (CGZ69_09460), aceE (CGZ69_10875).
(2) 2-(alpha-Hydroxyethyl)thiamine diphosphate + Enzyme N6-(lipoyl)lysine <=> [Dihydrolipoyllysine-residue acetyltransferase] S-acetyldihydrolipoyllysine + Thiamin diphosphate (R03270, EC 1.2.4.1). Catalysed by pyruvate dehydrogenase E1 component: aceE.
(3) [Dihydrolipoyllysine-residue acetyltransferase] S-acetyldihydrolipoyllysine => Acetyl-CoA + Enzyme N6-(dihydrolipoyl)lysine. Acetyl-CoA + Enzyme N6-(dihydrolipoyl)lysine <=> CoA + [Dihydrolipoyllysine-residue acetyltransferase] S-acetyldihydrolipoyllysine (R02569, EC 2.3.1.12). Catalysed by pyruvate dehydrogenase E2 component (dihydrolipoyllysine-residue acetyltransferase): sucB (CGZ69_09450).
  Alternative to steps 1-3: Pyruvate => Acetyl-CoA. Pyruvate + CoA + NAD+ <=> Acetyl-CoA + CO2 + NADH + H+ (R00209, EC 1.2.1.104). Catalysed by pyruvate dehydrogenase E1 component: aceE; dihydrolipoyl dehydrogenase: lpdA (CGZ69_09445), lpdA (CGZ69_32300); pyruvate dehydrogenase E2 component (dihydrolipoyllysine-residue acetyltransferase): sucB.
(4) Enzyme N6-(dihydrolipoyl)lysine <=> Enzyme N6-(lipoyl)lysine. Enzyme N6-(dihydrolipoyl)lysine + NAD+ <=> Enzyme N6-(lipoyl)lysine + NADH + H+ (R07618, EC 1.8.1.4). Catalysed by dihydrolipoyl dehydrogenase: lpdA.

Reaction sequence 2
(1) Octanoyl-[acp] => [Lipoyl-carrier protein E2]-N6-octanoyl-L-lysine. Octanoyl-[acp] + Lipoyl-carrier protein E2 <=> [Lipoyl-carrier protein E2]-N6-octanoyl-L-lysine + Acyl-carrier protein (R12427, EC 2.3.1.181). Catalysed by lipoyl(octanoyl) transferase: CGZ69_09510.
(2) [Lipoyl-carrier protein E2]-N6-octanoyl-L-lysine => Enzyme N6-(dihydrolipoyl)lysine. [Lipoyl-carrier protein E2]-N6-octanoyl-L-lysine + [Fe-S] cluster scaffold protein carrying a [4Fe-4S]2+ cluster + 2 S-Adenosyl-L-methionine + 2 Reduced [2Fe-2S] ferredoxin + 8 H+ <=> Enzyme N6-(dihydrolipoyl)lysine + [Fe-S] cluster scaffold protein + 2 Hydrogen sulfide + 4 Fe2+ + 2 L-Methionine + 2 5'-Deoxyadenosine + 2 Oxidized [2Fe-2S] ferredoxin (R12423, EC 2.8.1.8). Catalysed by lipoyl synthase: lipA (CGZ69_09515).
(3) From the substrate of step 1: Octanoyl-[acp] => [Glycine cleavage system H]-N6-octanoyl-L-lysine. Octanoyl-[acp] + Glycine cleavage system H <=> [Glycine cleavage system H]-N6-octanoyl-L-lysine + Acyl-carrier protein (R12428, EC 2.3.1.181). Catalysed by lipoyl(octanoyl) transferase: CGZ69_09510.
(4) [Glycine cleavage system H]-N6-octanoyl-L-lysine => Dihydrolipoylprotein. [Glycine cleavage system H]-N6-octanoyl-L-lysine + [Fe-S] cluster scaffold protein carrying a [4Fe-4S]2+ cluster + 2 S-Adenosyl-L-methionine + 2 Reduced [2Fe-2S] ferredoxin + 8 H+ <=> Dihydrolipoylprotein + [Fe-S] cluster scaffold protein + 2 Hydrogen sulfide + 4 Fe2+ + 2 L-Methionine + 2 5'-Deoxyadenosine + 2 Oxidized [2Fe-2S] ferredoxin (R12424, EC 2.8.1.8). Catalysed by lipoyl synthase: lipA.

Reaction sequence 3
(1) Glycine + Lipoylprotein <=> [Protein]-S8-aminomethyldihydrolipoyllysine + CO2 (R03425, EC 1.4.4.2). Catalysed by glycine cleavage system P protein (glycine dehydrogenase): gcvP (CGZ69_05330).
(2) [Protein]-S8-aminomethyldihydrolipoyllysine + Tetrahydrofolate <=> Dihydrolipoylprotein + 5,10-Methylenetetrahydrofolate + Ammonia (R04125, EC 2.1.2.10). Catalysed by glycine cleavage system T protein (aminomethyltransferase): gcvT (CGZ69_25350).
(3) Dihydrolipoylprotein <=> Lipoylprotein. Dihydrolipoylprotein + NAD+ <=> Lipoylprotein + NADH + H+ (R03815, EC 1.8.1.4). Catalysed by dihydrolipoyl dehydrogenase: lpdA.
(4) From the substrate of step 2: Glycine + Tetrahydrofolate => Ammonia + 5,10-Methylenetetrahydrofolate. Glycine + Tetrahydrofolate + NAD+ <=> 5,10-Methylenetetrahydrofolate + Ammonia + CO2 + NADH + H+ (R01221, EC 1.4.1.27). Catalysed by glycine cleavage system P protein (glycine dehydrogenase): gcvP; dihydrolipoyl dehydrogenase: lpdA; glycine cleavage system T protein (aminomethyltransferase): gcvT; glycine cleavage system H protein: gcvH (CGZ69_25345).

Further reactions
  Links Enzyme N6-(dihydrolipoyl)lysine + 2-Methylpropanoyl-CoA and [Dihydrolipoyllysine-residue (2-methylpropanoyl)transferase] S-(2-methylpropanoyl)dihydrolipoyllysine. 2-Methylpropanoyl-CoA + Enzyme N6-(dihydrolipoyl)lysine <=> CoA + [Dihydrolipoyllysine-residue (2-methylpropanoyl)transferase] S-(2-methylpropanoyl)dihydrolipoyllysine (R02662, EC 2.3.1.168). Catalysed by 2-oxoisovalerate dehydrogenase E2 component (dihydrolipoyl transacylase): CGZ69_18225, CGZ69_18305.
  Links Enzyme N6-(dihydrolipoyl)lysine + (S)-2-Methylbutanoyl-CoA and [Dihydrolipoyllysine-residue (2-methylpropanoyl)transferase] S-(2-methylbutanoyl)dihydrolipoyllysine. (S)-2-Methylbutanoyl-CoA + Enzyme N6-(dihydrolipoyl)lysine <=> CoA + [Dihydrolipoyllysine-residue (2-methylpropanoyl)transferase] S-(2-methylbutanoyl)dihydrolipoyllysine (R03174, EC 2.3.1.168). Catalysed by 2-oxoisovalerate dehydrogenase E2 component (dihydrolipoyl transacylase): CGZ69_18225, CGZ69_18305.
  Links Enzyme N6-(dihydrolipoyl)lysine + 3-Methylbutanoyl-CoA and [Dihydrolipoyllysine-residue (2-methylpropanoyl)transferase] S-(3-methylbutanoyl)dihydrolipoyllysine. 3-Methylbutanoyl-CoA + Enzyme N6-(dihydrolipoyl)lysine <=> CoA + [Dihydrolipoyllysine-residue (2-methylpropanoyl)transferase] S-(3-methylbutanoyl)dihydrolipoyllysine (R04097, EC 2.3.1.168). Catalysed by 2-oxoisovalerate dehydrogenase E2 component (dihydrolipoyl transacylase): CGZ69_18225, CGZ69_18305.
  2-Oxoglutarate + Thiamin diphosphate => 3-Carboxy-1-hydroxypropyl-ThPP. 2-Oxoglutarate + Thiamin diphosphate <=> 3-Carboxy-1-hydroxypropyl-ThPP + CO2 (R00621, EC 1.2.4.2). Catalysed by multifunctional 2-oxoglutarate metabolism enzyme: CGZ69_23875.
  3-Carboxy-1-hydroxypropyl-ThPP + Enzyme N6-(lipoyl)lysine <=> [Dihydrolipoyllysine-residue succinyltransferase] S-succinyldihydrolipoyllysine + Thiamin diphosphate (R03316, EC 1.2.4.2). Catalysed by multifunctional 2-oxoglutarate metabolism enzyme: CGZ69_23875.
  Links Thiamin diphosphate + 3-Methyl-2-oxobutanoic acid and 2-Methyl-1-hydroxypropyl-ThPP. 3-Methyl-2-oxobutanoic acid + Thiamin diphosphate <=> 2-Methyl-1-hydroxypropyl-ThPP + CO2 (R07599, EC 1.2.4.4). Catalysed by 2-oxoisovalerate dehydrogenase E1 component subunit alpha: pdhA (CGZ69_18215), pdhA (CGZ69_18295); 2-oxoisovalerate dehydrogenase E1 component subunit beta: CGZ69_18220, CGZ69_18300.
  Links 2-Methyl-1-hydroxypropyl-ThPP + Enzyme N6-(lipoyl)lysine and Thiamin diphosphate + [Dihydrolipoyllysine-residue (2-methylpropanoyl)transferase] S-(2-methylpropanoyl)dihydrolipoyllysine. 2-Methyl-1-hydroxypropyl-ThPP + Enzyme N6-(lipoyl)lysine <=> [Dihydrolipoyllysine-residue (2-methylpropanoyl)transferase] S-(2-methylpropanoyl)dihydrolipoyllysine + Thiamin diphosphate (R07600, EC 1.2.4.4). Catalysed by 2-oxoisovalerate dehydrogenase E1 component subunit alpha: pdhA; 2-oxoisovalerate dehydrogenase E1 component subunit beta: CGZ69_18220, CGZ69_18300.
  Links Thiamin diphosphate + 4-Methyl-2-oxopentanoate and 3-Methyl-1-hydroxybutyl-ThPP. 4-Methyl-2-oxopentanoate + Thiamin diphosphate <=> 3-Methyl-1-hydroxybutyl-ThPP + CO2 (R07601, EC 1.2.4.4). Catalysed by 2-oxoisovalerate dehydrogenase E1 component subunit alpha: pdhA; 2-oxoisovalerate dehydrogenase E1 component subunit beta: CGZ69_18220, CGZ69_18300.
  Links 3-Methyl-1-hydroxybutyl-ThPP + Enzyme N6-(lipoyl)lysine and Thiamin diphosphate + [Dihydrolipoyllysine-residue (2-methylpropanoyl)transferase] S-(3-methylbutanoyl)dihydrolipoyllysine. 3-Methyl-1-hydroxybutyl-ThPP + Enzyme N6-(lipoyl)lysine <=> [Dihydrolipoyllysine-residue (2-methylpropanoyl)transferase] S-(3-methylbutanoyl)dihydrolipoyllysine + Thiamin diphosphate (R07602, EC 1.2.4.4). Catalysed by 2-oxoisovalerate dehydrogenase E1 component subunit alpha: pdhA; 2-oxoisovalerate dehydrogenase E1 component subunit beta: CGZ69_18220, CGZ69_18300.
  Links Thiamin diphosphate + (S)-3-Methyl-2-oxopentanoic acid and 2-Methyl-1-hydroxybutyl-ThPP. (S)-3-Methyl-2-oxopentanoic acid + Thiamin diphosphate <=> 2-Methyl-1-hydroxybutyl-ThPP + CO2 (R07603, EC 1.2.4.4). Catalysed by 2-oxoisovalerate dehydrogenase E1 component subunit alpha: pdhA; 2-oxoisovalerate dehydrogenase E1 component subunit beta: CGZ69_18220, CGZ69_18300.
  Links 2-Methyl-1-hydroxybutyl-ThPP + Enzyme N6-(lipoyl)lysine and Thiamin diphosphate + [Dihydrolipoyllysine-residue (2-methylpropanoyl)transferase] S-(2-methylbutanoyl)dihydrolipoyllysine. 2-Methyl-1-hydroxybutyl-ThPP + Enzyme N6-(lipoyl)lysine <=> [Dihydrolipoyllysine-residue (2-methylpropanoyl)transferase] S-(2-methylbutanoyl)dihydrolipoyllysine + Thiamin diphosphate (R07604, EC 1.2.4.4). Catalysed by 2-oxoisovalerate dehydrogenase E1 component subunit alpha: pdhA; 2-oxoisovalerate dehydrogenase E1 component subunit beta: CGZ69_18220, CGZ69_18300.
  [Dihydrolipoyllysine-residue succinyltransferase] S-succinyldihydrolipoyllysine => Succinyl-CoA + Enzyme N6-(dihydrolipoyl)lysine. Succinyl-CoA + Enzyme N6-(dihydrolipoyl)lysine <=> CoA + [Dihydrolipoyllysine-residue succinyltransferase] S-succinyldihydrolipoyllysine (R02570, EC 2.3.1.61). Catalysed by multifunctional 2-oxoglutarate metabolism enzyme: CGZ69_23875.

Name of this pathway: Lipoic acid metabolism - Streptomyces peucetius subsp. caesius
KEGG pathway speu00785
Class: Metabolism > Metabolism of cofactors and vitamins

Modules complete in this genome
  Glycine cleavage system (M00621)
  Pyruvate oxidation, pyruvate => acetyl-CoA (M00307)
  Lipoic acid biosynthesis, plants and bacteria, octanoyl-ACP => dihydrolipoyl-E2/H (M00881)
